Flagellar assembly - Rhodobacterales bacterium HKCCA1288
KEGG pathway rbx02040
Organism: Rhodobacterales bacterium HKCCA1288 (Prokaryotes > Bacteria > Alphaproteobacteria > unclassified Rhodobacterales)
Projected from a reference pathway through KEGG orthologs, so not all of it need apply to this organism.
Class: Cellular Processes > Cell motility

Genes:
  I3V23_00520: flagellar motor switch protein FliG [K02410]
  I3V23_04660: FliM/FliN family flagellar motor switch protein [K02416]
  I3V23_09975: flagellar hook-basal body complex protein [K02390]
  I3V23_06060: peptidoglycan -binding protein [K02557]
  I3V23_09970: chemotaxis protein MotB [K02557]
  rpoD (I3V23_11690): RNA polymerase sigma factor RpoD [K03086]
